Organism: Davidia involucrata
Source: MapMan bin assignment (PLAZA 5.0)

Genes assigned to this bin (195):
Dinv37901, Dinv35210, Dinv19039, Dinv36264, Dinv09358, Dinv40900, Dinv11471, Dinv11517, Dinv40459, Dinv14780, Dinv30677, Dinv25700, Dinv22180, Dinv08355, Dinv31623, Dinv38988, Dinv24023, Dinv42192, Dinv39192, Dinv13849, Dinv12998, Dinv15688, Dinv19572, Dinv25570, Dinv05425,
Dinv44920, Dinv42279, Dinv41483, Dinv38578, Dinv01005, Dinv06821, Dinv29860, Dinv21749, Dinv35072, Dinv24523, Dinv36724, Dinv26867, Dinv41840, Dinv16678, Dinv06136, Dinv42486, Dinv26298, Dinv10647, Dinv02182, Dinv19654, Dinv21581, Dinv37867, Dinv12119, Dinv38709, Dinv36488,
Dinv35596, Dinv33476, Dinv02899, Dinv14889, Dinv05162, Dinv12242, Dinv29143, Dinv37100, Dinv38547, Dinv41841, Dinv32848, Dinv39165, Dinv34999, Dinv19026, Dinv37868, Dinv25790, Dinv23412, Dinv04359, Dinv20439, Dinv34225, Dinv30259, Dinv35086, Dinv15764, Dinv20608, Dinv03688,
Dinv38904, Dinv09408, Dinv34623, Dinv35807, Dinv37168, Dinv37602, Dinv21664, Dinv18318, Dinv13196, Dinv35602, Dinv42748, Dinv37025, Dinv13834, Dinv43789, Dinv20659, Dinv35994, Dinv41949, Dinv29362, Dinv26320, Dinv15856, Dinv37330, Dinv43774, Dinv34852, Dinv39341, Dinv22043,
Dinv42375, Dinv18133, Dinv13459, Dinv39716, Dinv01438, Dinv32609, Dinv21895, Dinv26022, Dinv35790, Dinv04362, Dinv10076, Dinv34728, Dinv07087, Dinv34175, Dinv25569, Dinv43645, Dinv04017, Dinv16660, Dinv33389, Dinv35919, Dinv28447, Dinv40470, Dinv24972, Dinv34131, Dinv15512,
Dinv34337, Dinv33102, Dinv33757, Dinv19007, Dinv33777, Dinv15290, Dinv11528, Dinv37170, Dinv39266, Dinv21654, Dinv32459, Dinv35209, Dinv22409, Dinv33858, Dinv02578, Dinv14327, Dinv31192, Dinv41736, Dinv43354, Dinv37320, Dinv35996, Dinv29790, Dinv25033, Dinv28625, Dinv28115,
Dinv14568, Dinv12112, Dinv14875, Dinv26505, Dinv14890, Dinv44081, Dinv22042, Dinv28196, Dinv19597, Dinv27952, Dinv33219, Dinv37669, Dinv37034, Dinv14230, Dinv44316, Dinv39091, Dinv41141, Dinv15504, Dinv11512, Dinv34140, Dinv35081, Dinv13457, Dinv20643, Dinv44248, Dinv22964,
Dinv19959, Dinv37870, Dinv28551, Dinv33486, Dinv04987, Dinv27051, Dinv17875, Dinv43447, Dinv38736, Dinv02577, Dinv03742, Dinv27129, Dinv41839, Dinv15129, Dinv18984, Dinv40766, Dinv33471, Dinv14457, Dinv41273, Dinv30034

MapMan bin: RNA biosynthesis > transcriptional regulation > MYB  transcription factor superfamily > transcription factor (MYB)
Identifier: 15.5.2.1
Parent bin: RNA biosynthesis > transcriptional regulation > MYB  transcription factor superfamily
